# Lipid metabolism > sphingolipid biosynthesis > ketosphinganine reductase (TSC10)

Organism: Spirodela polyrhiza
Source: MapMan bin assignment (PLAZA 5.0)

Genes assigned to this bin (3):
- Spipo15G0000500
- Spipo30G0013800
- Spipo30G0013900

Identifier: 5.4.3
Parent bin: Lipid metabolism > sphingolipid biosynthesis
